7-cyano-7-deazaguanine biosynthesis in Aquirufa rosea

Class: Purine metabolism. Proteins placed by automatic annotation (unreviewed entries).

Member: 6-carboxytetrahydropterin synthase (EC 4.1.2.50). Genes: ESB04_00615 (A0A4Q1C1W5), ESB04_01500 (A0A4Q1C2E0)
  7,8-dihydroneopterin 3'-triphosphate + H2O = 6-carboxy-5,6,7,8-tetrahydropterin + triphosphate + acetaldehyde + 2 H(+) [RHEA:27966]
Member: 7-carboxy-7-deazaguanine synthase (EC 4.3.99.3). Genes: queE (ESB04_10080, A0A4Q1BY85)
  6-carboxy-5,6,7,8-tetrahydropterin + H(+) = 7-carboxy-7-carbaguanine + NH4(+) [RHEA:27974]
